A KEGG organism pathway
Organism: Metabacillus sediminilitoris (Prokaryotes > Bacteria > Bacilli > Metabacillus)
Derived from the reference map by orthology, which does not show that the pathway is active here.

## Reaction sequence 1
1. L-Arginine => Agmatine. L-Arginine <=> Agmatine + CO2 (R00566, EC 4.1.1.19). Catalysed by arginine decarboxylase: GMB29_18215.
2. Agmatine => Putrescine. Agmatine + H2O <=> Putrescine + Urea (R01157, EC 3.5.3.11). Catalysed by agmatinase: speB (GMB29_07755), speB (GMB29_25810).
3. New starting compound: S-Adenosyl-L-methionine => S-Adenosylmethioninamine. S-Adenosyl-L-methionine + H+ <=> S-Adenosylmethioninamine + CO2 (R00178, EC 4.1.1.50). Catalysed by S-adenosylmethionine decarboxylase: speD (GMB29_12995), GMB29_20795.
4. S-Adenosylmethioninamine + Putrescine => Spermidine. S-Adenosylmethioninamine + Putrescine <=> 5'-Methylthioadenosine + Spermidine (R01920, EC 2.5.1.16). Catalysed by spermidine synthase: GMB29_24825, speE (GMB29_25815).

## Reaction sequence 2
1. L-Ornithine <=> L-Glutamate 5-semialdehyde. L-Ornithine + 2-Oxoglutarate <=> L-Glutamate 5-semialdehyde + L-Glutamate (R00667, EC 2.6.1.13). Catalysed by ornithine--oxo-acid transaminase: GMB29_22355.
2. L-Glutamate 5-semialdehyde <=> (S)-1-Pyrroline-5-carboxylate. L-Glutamate 5-semialdehyde <=> (S)-1-Pyrroline-5-carboxylate + H2O (R03314). Non-enzymatic.
3. (S)-1-Pyrroline-5-carboxylate <=> L-Proline. L-Proline + NAD+ <=> (S)-1-Pyrroline-5-carboxylate + NADH + H+ (R01248, EC 1.5.1.2). Catalysed by pyrroline-5-carboxylate reductase: proC (GMB29_15205), GMB29_15705, proC (GMB29_18845). Alternatively: L-Proline + NADP+ <=> (S)-1-Pyrroline-5-carboxylate + NADPH + H+ (R01251, EC 1.5.1.2). Catalysed by pyrroline-5-carboxylate reductase: proC, GMB29_15705.
4. L-Proline => (S)-1-Pyrroline-5-carboxylate. L-Proline + Quinone <=> (S)-1-Pyrroline-5-carboxylate + Hydroquinone (R01253, EC 1.5.5.2). Catalysed by proline dehydrogenase: GMB29_07225, GMB29_23185.

## Reaction sequence 3
1. L-Glutamate => L-Glutamyl 5-phosphate. ATP + L-Glutamate <=> ADP + L-Glutamyl 5-phosphate (R00239, EC 2.7.2.11). Catalysed by glutamate 5-kinase: GMB29_06825, proB (GMB29_15200).
2. L-Glutamyl 5-phosphate => L-Glutamate 5-semialdehyde. L-Glutamate 5-semialdehyde + Orthophosphate + NADP+ <=> L-Glutamyl 5-phosphate + NADPH + H+ (R03313, EC 1.2.1.41). Catalysed by glutamate-5-semialdehyde dehydrogenase: GMB29_06830.
3. L-Glutamate 5-semialdehyde <=> (S)-1-Pyrroline-5-carboxylate. L-Glutamate 5-semialdehyde <=> (S)-1-Pyrroline-5-carboxylate + H2O (R03314). Non-enzymatic.
4. (S)-1-Pyrroline-5-carboxylate <=> L-Proline. Reaction R01251 (proC, GMB29_15705), as in step 3 of reaction sequence 2.

## Reaction sequence 4 (genes listed for only part of it)
1. Putrescine => N-Acetylputrescine. Reaction R01156. No gene is listed for this step.
2. N-Acetylputrescine => N4-Acetylaminobutanal. N-Acetylputrescine + H2O + Oxygen <=> N4-Acetylaminobutanal + Ammonia + Hydrogen peroxide (R04025, EC 1.4.3.4). Catalysed by monoamine oxidase: GMB29_03770.
3. N4-Acetylaminobutanal => 4-Acetamidobutanoate. N4-Acetylaminobutanal + NAD+ + H2O <=> 4-Acetamidobutanoate + NADH + H+ (R05050, EC 1.2.1.3). Catalysed by aldehyde dehydrogenase (NAD+): GMB29_05665, GMB29_09435, GMB29_10935.
4. 4-Acetamidobutanoate => 4-Aminobutanoate. Reaction R01987. No gene is listed for this step.

## Further reactions
L-Glutamate 5-semialdehyde => L-Glutamate. L-Glutamate 5-semialdehyde + NADP+ + H2O <=> L-Glutamate + NADPH + H+ (R13148, EC 1.2.1.88). Catalysed by 1-pyrroline-5-carboxylate dehydrogenase: pruA (GMB29_07230), pruA (GMB29_22340).
L-Arginine => L-Ornithine. L-Arginine + H2O <=> L-Ornithine + Urea (R00551, EC 3.5.3.1). Catalysed by arginase: rocF (GMB29_11215), rocF (GMB29_15380).
N(omega)-Hydroxyarginine => Nitric oxide. 2 N(omega)-Hydroxyarginine + Reduced flavodoxin + 2 Oxygen <=> 2 L-Citrulline + 2 Nitric oxide + Oxidized flavodoxin + 2 H2O (R11713, EC 1.14.14.47). Catalysed by nitric-oxide synthase, bacterial: GMB29_02290.
4-Guanidinobutanamide => 4-Guanidinobutanoate. 4-Guanidinobutanamide + H2O <=> 4-Guanidinobutanoate + Ammonia (R03180, EC 3.5.1.4). Catalysed by amidase: GMB29_09120.
L-Arginine => N(omega)-Hydroxyarginine. 2 L-Arginine + 2 Reduced flavodoxin + 2 Oxygen <=> 2 N(omega)-Hydroxyarginine + 2 Oxidized flavodoxin + 2 H2O (R11712, EC 1.14.14.47). Catalysed by nitric-oxide synthase, bacterial: GMB29_02290.
N-Carbamoylputrescine => Putrescine. N-Carbamoylputrescine + H2O <=> Putrescine + CO2 + Ammonia (R01152, EC 3.5.1.53). Catalysed by N-carbamoylputrescine amidase: GMB29_07790.
4-Aminobutyraldehyde => 4-Aminobutanoate. 4-Aminobutyraldehyde + NADP+ + H2O <=> 4-Aminobutanoate + NADPH + H+ (R01986, EC 1.2.1.3). Catalysed by aldehyde dehydrogenase (NAD+): GMB29_05665, GMB29_09435, GMB29_10935.
4-Aminobutyraldehyde => 4-Aminobutanoate. 4-Aminobutyraldehyde + NAD+ + H2O <=> 4-Aminobutanoate + NADH + H+ (R02549, EC 1.2.1.3). Catalysed by aldehyde dehydrogenase (NAD+): GMB29_05665, GMB29_09435, GMB29_10935.
Putrescine => 4-Aminobutyraldehyde. Putrescine + 2-Oxoglutarate <=> 4-Aminobutyraldehyde + L-Glutamate (R01155, EC 2.6.1.82). Catalysed by putrescine aminotransferase: GMB29_07770.
L-Glutamate 5-semialdehyde => L-Glutamate. L-Glutamate 5-semialdehyde + NAD+ + H2O <=> L-Glutamate + NADH + H+ (R00245, EC 1.2.1.88). Catalysed by 1-pyrroline-5-carboxylate dehydrogenase: pruA.
(S)-1-Pyrroline-5-carboxylate => L-Glutamate. (S)-1-Pyrroline-5-carboxylate + NAD+ + 2 H2O <=> L-Glutamate + NADH + H+ (R00707, EC 1.2.1.88). Catalysed by 1-pyrroline-5-carboxylate dehydrogenase: pruA.
L-1-Pyrroline-3-hydroxy-5-carboxylate => Hydroxyproline. Hydroxyproline + NAD+ <=> L-1-Pyrroline-3-hydroxy-5-carboxylate + NADH + H+ (R03291, EC 1.5.1.2). Catalysed by pyrroline-5-carboxylate reductase: proC, GMB29_15705.
L-1-Pyrroline-3-hydroxy-5-carboxylate => Hydroxyproline. Hydroxyproline + NADP+ <=> L-1-Pyrroline-3-hydroxy-5-carboxylate + NADPH + H+ (R03293, EC 1.5.1.2). Catalysed by pyrroline-5-carboxylate reductase: proC, GMB29_15705.
L-4-Hydroxyglutamate semialdehyde => L-erythro-4-Hydroxyglutamate. L-erythro-4-Hydroxyglutamate + NADH + H+ <=> L-4-Hydroxyglutamate semialdehyde + NAD+ + H2O (R05051, EC 1.2.1.88). Catalysed by 1-pyrroline-5-carboxylate dehydrogenase: pruA.
L-erythro-4-Hydroxyglutamate => (4R)-4-Hydroxy-2-oxoglutarate. D-Aspartate + (4R)-4-Hydroxy-2-oxoglutarate <=> Oxaloacetate + L-erythro-4-Hydroxyglutamate (R05053, EC 2.6.1.21). Catalysed by D-alanine transaminase: dat (GMB29_13590).
L-1-Pyrroline-3-hydroxy-5-carboxylate => L-erythro-4-Hydroxyglutamate. L-1-Pyrroline-3-hydroxy-5-carboxylate + NAD+ + 2 H2O <=> L-erythro-4-Hydroxyglutamate + NADH + H+ (R04444, EC 1.2.1.88). Catalysed by 1-pyrroline-5-carboxylate dehydrogenase: pruA.
L-1-Pyrroline-3-hydroxy-5-carboxylate => L-erythro-4-Hydroxyglutamate. L-1-Pyrroline-3-hydroxy-5-carboxylate + NADP+ + 2 H2O <=> L-erythro-4-Hydroxyglutamate + NADPH + H+ (R04445, EC 1.2.1.88). Catalysed by 1-pyrroline-5-carboxylate dehydrogenase: pruA.

Name of this pathway: Arginine and proline metabolism - Metabacillus sediminilitoris
KEGG pathway msem00330
Class: Metabolism > Amino acid metabolism

## Modules complete in this genome
Polyamine biosynthesis, arginine => agmatine => putrescine => spermidine (M00133)
Proline biosynthesis, glutamate => proline (M00015)
Proline degradation, proline => glutamate (M00970)
Proline metabolism (M00972)
